Organism: Thalassospira lohafexi. Proteins placed by automatic annotation (unreviewed entries).

Sub-pathway: UMP from uracil
Step 1 of 1: uracil phosphoribosyltransferase (EC 2.4.2.9). Genes: upp (COO92_16790, A0A2N3L450)
  UMP + diphosphate = 5-phospho-alpha-D-ribose 1-diphosphate + uracil [RHEA:13017]

Pathway: UMP biosynthesis via salvage pathway (pyrimidine metabolism) in Thalassospira lohafexi.
